Phytoene biosynthesis in Streptomyces agglomeratus

Class: Carotenoid biosynthesis. Proteins placed by automatic annotation (unreviewed entries).

Other members. Genes: AS594_05805 (A0A1E5P3F2), AS594_33125 (A0A1E5PGB8)
